Pathway: Steroid degradation - Pseudorhodobacter turbinis
KEGG pathway pseb00984
Organism: Pseudorhodobacter turbinis (Prokaryotes > Bacteria > Alphaproteobacteria > Pseudorhodobacter)
Genes are placed on KEGG's reference pathway by orthology. The organism may not use every step.
Class: Metabolism > Xenobiotics biodegradation and metabolism

Reactions
- Testosterone => Androstenedione. Testosterone + NAD+ <=> Androstenedione + NADH + H+ (R01836, EC 1.1.1.51). Catalysed by 3(or 17)beta-hydroxysteroid dehydrogenase: EOK75_03975.
- Testosterone => Androstenedione. Testosterone + NADP+ <=> Androstenedione + NADPH + H+ (R01838, EC 1.1.1.51). Catalysed by 3(or 17)beta-hydroxysteroid dehydrogenase: EOK75_03975.
- Epiandrosterone => 5alpha-Androstane-3,17-dione. Epiandrosterone + NAD+ <=> 5alpha-Androstane-3,17-dione + NADH + H+ (R09956, EC 1.1.1.51). Catalysed by 3(or 17)beta-hydroxysteroid dehydrogenase: EOK75_03975.
- Dehydroepiandrosterone => 5-Androstene-3,17-dione. Dehydroepiandrosterone + NAD+ <=> 5-Androstene-3,17-dione + NADH + H+ (R09957, EC 1.1.1.51). Catalysed by 3(or 17)beta-hydroxysteroid dehydrogenase: EOK75_03975.
